Siroheme biosynthesis in Salegentibacter mishustinae

Class: Porphyrin-containing compound metabolism. Proteins placed by automatic annotation (unreviewed entries).

Sub-pathway: sirohydrochlorin from precorrin-2
Step 1 of 1: precorrin-2 dehydrogenase (EC 1.3.1.76). Genes: APR42_02245 (A0A0Q9ZNN7)
  precorrin-2 + NAD(+) = sirohydrochlorin + NADH + 2 H(+) [RHEA:15613]
